Glycosylphosphatidylinositol-anchor biosynthesis in Acipenser ruthenus

Class: Glycolipid biosynthesis. Proteins placed by automatic annotation (unreviewed entries).

Member: phosphatidylinositol N-acetylglucosaminyltransferase (EC 2.4.1.198). Genes: EOD39_15156 (A0A662YM05)
  a 1,2-diacyl-sn-glycero-3-phospho-(1D-myo-inositol) + UDP-N-acetyl-alpha-D-glucosamine = a 6-(N-acetyl-alpha-D-glucosaminyl)-1-(1,2-diacyl-sn-glycero-3-phospho)-1D-myo-inositol + UDP + H(+) [RHEA:14789]
Other members. Genes: EOD39_2544 (A0A444U0F7), EOD39_9450 (A0A444U0N9), EOD39_2151 (A0A444U3R7), EOD39_0158 (A0A444UGY0), EOD39_21866 (A0A444URI0), EOD39_21244 (A0A444UT77), EOD39_21155 (A0A444UTG5), EOD39_17980 (A0A444V239), EOD39_16159 (A0A444V6G6), EOD39_11144 (A0A662YU70), EOD39_9224 (A0A662YVN2), EOD39_9660 (A0A662YWW3), EOD39_5298 (A0A662Z0U6)
